A KEGG organism pathway
Organism: Sinorhizobium prairiense (Prokaryotes > Bacteria > Alphaproteobacteria > Sinorhizobium)
The steps and any description are KEGG's general ones. This genome's genes are matched to them by orthology.
Only part of this genome's gene assignments is listed here.

[Reaction sequence 1 (genes listed for only part of it)]
(1) Uroporphyrinogen III => Precorrin 2. 2 S-Adenosyl-L-methionine + Uroporphyrinogen III <=> 2 S-Adenosyl-L-homocysteine + Precorrin 2 (R03194, EC 2.1.1.107). Catalysed by uroporphyrin-III C-methyltransferase: cobA (N0Q91_07775).
(2) Precorrin 2 => Precorrin 3A. Reaction R03948.
(3) Precorrin 3A => Precorrin 3B. Precorrin 3A + Oxygen + NADH + H+ <=> Precorrin 3B + NAD+ + H2O (R05217, EC 1.14.13.83). Catalysed by precorrin-3B synthase: cobG (N0Q91_02985).
(4) Precorrin 3B => Precorrin 4. Reaction R05180.
(5) Precorrin 4 => Precorrin 5. S-Adenosyl-L-methionine + Precorrin 4 <=> S-Adenosyl-L-homocysteine + Precorrin 5 (R05181, EC 2.1.1.133). Catalysed by precorrin-4/cobalt-precorrin-4 C11-methyltransferase: cobM (N0Q91_03015).
(6) Precorrin 5 => Precorrin 6X. Precorrin 6X + Acetate + S-Adenosyl-L-homocysteine <=> Precorrin 5 + S-Adenosyl-L-methionine + H2O (R05219, EC 2.1.1.152). Catalysed by precorrin-6A synthase: cobF (N0Q91_02980).
(7) Precorrin 6X => Precorrin 6Y. Reaction R05150.
(8) Precorrin 6Y => Precorrin 8X. 2 S-Adenosyl-L-methionine + Precorrin 6Y <=> 2 S-Adenosyl-L-homocysteine + Precorrin 8X + CO2 (R05149, EC 2.1.1.132). Catalysed by precorrin-6B C5,15-methyltransferase / cobalt-precorrin-6B C5,C15-methyltransferase: cbiE (N0Q91_03010).
(9) Precorrin 8X <=> Hydrogenobyrinate (R05177, EC 5.4.99.61). Catalysed by precorrin-8X/cobalt-precorrin-8 methylmutase: N0Q91_02990.
(10) Hydrogenobyrinate => Hydrogenobyrinate a,c diamide. Reaction R05224.
(11) Hydrogenobyrinate a,c diamide => Cob(II)yrinate a,c diamide. Hydrogenobyrinate a,c diamide + Cobalt ion + ATP + H2O <=> Cob(II)yrinate a,c diamide + Orthophosphate + ADP + H+ (R05227, EC 6.6.1.2). Catalysed by cobaltochelatase CobT: cobT (N0Q91_04305).

[Reaction sequence 2 (genes listed for only part of it)]
(1) L-Glutamate => L-Glutamyl-tRNA(Glu). tRNA(Glu) + L-Glutamate + ATP <=> L-Glutamyl-tRNA(Glu) + Diphosphate + AMP (R05578, EC 6.1.1.17). Catalysed by glutamyl-tRNA synthetase: gltX (N0Q91_03095).
(2) L-Glutamyl-tRNA(Glu) => (S)-4-Amino-5-oxopentanoate. Reaction R04109.
(3) (S)-4-Amino-5-oxopentanoate => 5-Aminolevulinate. Reaction R02272.
(4) 5-Aminolevulinate => Porphobilinogen. 2 5-Aminolevulinate <=> Porphobilinogen + 2 H2O (R00036, EC 4.2.1.24). Catalysed by porphobilinogen synthase: hemB (N0Q91_11925).
(5) Porphobilinogen => Hydroxymethylbilane. 4 Porphobilinogen + H2O <=> Hydroxymethylbilane + 4 Ammonia (R00084, EC 2.5.1.61). Catalysed by hydroxymethylbilane synthase: hemC (N0Q91_19055).
(6) Hydroxymethylbilane => Uroporphyrinogen III. Reaction R03165.
(7) Uroporphyrinogen III => Coproporphyrinogen III. Uroporphyrinogen III <=> Coproporphyrinogen III + 4 CO2 (R03197, EC 4.1.1.37). Catalysed by uroporphyrinogen decarboxylase: hemE (N0Q91_17915).
(8) Coproporphyrinogen III => Protoporphyrinogen IX. Coproporphyrinogen III + Oxygen <=> Protoporphyrinogen IX + 2 CO2 + 2 H2O (R03220, EC 1.3.3.3). Catalysed by coproporphyrinogen III oxidase: hemF (N0Q91_08395).
(9) Protoporphyrinogen IX => Protoporphyrin. Reaction R03222 or R09489 or R12605.
(10) Protoporphyrin => Heme. Reaction R00310.

[Further reactions]
  Cobalt-precorrin 4 => Cobalt-precorrin 5A. Cobalt-precorrin 4 + S-Adenosyl-L-methionine <=> Cobalt-precorrin 5A + S-Adenosyl-L-homocysteine (R05810, EC 2.1.1.271). Catalysed by precorrin-4/cobalt-precorrin-4 C11-methyltransferase: cobM.
  Cobalt-dihydro-precorrin 6 => Cobalt-precorrin 7. Cobalt-dihydro-precorrin 6 + S-Adenosyl-L-methionine <=> Cobalt-precorrin 7 + S-Adenosyl-L-homocysteine + CO2 (R07774, EC 2.1.1.196). Catalysed by precorrin-6B C5,15-methyltransferase / cobalt-precorrin-6B C5,C15-methyltransferase: cbiE.
  Cobalt-precorrin 7 => Cobalt-precorrin 8. Cobalt-precorrin 7 + S-Adenosyl-L-methionine <=> Cobalt-precorrin 8 + S-Adenosyl-L-homocysteine (R07775, EC 2.1.1.289). Catalysed by precorrin-6B C5,15-methyltransferase / cobalt-precorrin-6B C5,C15-methyltransferase: cbiE.
  Cobalt-precorrin 8 <=> Cobyrinate (R05814, EC 5.4.99.60). Catalysed by precorrin-8X/cobalt-precorrin-8 methylmutase: N0Q91_02990.
  Cob(II)yrinate a,c diamide => Adenosyl cobyrinate a,c diamide. 2 ATP + 2 Cob(II)yrinate a,c diamide + [Reduced NADPH---hemoprotein reductase] <=> 2 Triphosphate + 2 Adenosyl cobyrinate a,c diamide + [Oxidized NADPH---hemoprotein reductase] (R12184, EC 2.5.1.17). Catalysed by cob(I)alamin adenosyltransferase: cobO (N0Q91_07720).
  Adenosyl cobyrinate hexaamide => Adenosyl cobinamide. ATP + Adenosyl cobyrinate hexaamide + (R)-1-Aminopropan-2-ol <=> ADP + Orthophosphate + Adenosyl cobinamide (R07302, EC 6.3.1.10). Catalysed by cobalamin biosynthesis protein CobC: cobD (N0Q91_07785).
  Adenosyl cobyrinate hexaamide => Adenosyl cobinamide phosphate. Adenosyl cobyrinate hexaamide + D-1-Aminopropan-2-ol O-phosphate + ATP <=> Adenosyl cobinamide phosphate + ADP + Orthophosphate (R06529, EC 6.3.1.10). Catalysed by cobalamin biosynthesis protein CobC: cobD.
  Glycine => 5-Aminolevulinate. Succinyl-CoA + Glycine <=> 5-Aminolevulinate + CoA + CO2 (R00830, EC 2.3.1.37). Catalysed by 5-aminolevulinate synthase: hemA (N0Q91_19480).
  Cob(I)yrinate a,c diamide => Adenosyl cobyrinate a,c diamide. Cob(I)yrinate a,c diamide + ATP <=> Adenosyl cobyrinate a,c diamide + Triphosphate (R05220, EC 2.5.1.17). Catalysed by cob(I)alamin adenosyltransferase: cobO.
  Uroporphyrinogen I => Coproporphyrinogen I. Uroporphyrinogen I <=> Coproporphyrinogen I + 4 CO2 (R04972, EC 4.1.1.37). Catalysed by uroporphyrinogen decarboxylase: hemE.
  Fe2+ => Fe3+. Oxygen + 4 Fe2+ + 4 H+ <=> 4 Fe3+ + 2 H2O (R00078, EC 1.16.3.1). Catalysed by bacterioferritin: bfr (N0Q91_18825).
  Cob(I)alamin => Cobamide coenzyme. ATP + Cob(I)alamin <=> Triphosphate + Cobamide coenzyme (R01492, EC 2.5.1.17). Catalysed by cob(I)alamin adenosyltransferase: cobO.
  Cobinamide => Adenosyl cobinamide. ATP + Cobinamide <=> Triphosphate + Adenosyl cobinamide (R07268, EC 2.5.1.17). Catalysed by cob(I)alamin adenosyltransferase: cobO.

This pathway is Porphyrin metabolism - Sinorhizobium prairiense.
KEGG pathway spre00860
Class: Metabolism > Metabolism of cofactors and vitamins
